Betaine biosynthesis via choline pathway in Luteococcus japonicus LSP_Lj1

Class: Amine and polyamine biosynthesis. Proteins placed by automatic annotation (unreviewed entries).

Sub-pathway: betaine aldehyde from choline (cytochrome c reductase route)
Step 1 of 1: choline dehydrogenase (EC 1.1.99.1). Genes: FM114_02210 (A0A1R4IK36)
  choline + A = betaine aldehyde + AH2 [RHEA:17433]
